DUMP biosynthesis in Ruminiclostridium cellobioparum subsp. termitidis CT1112

Class: Pyrimidine metabolism. Proteins placed by automatic annotation (unreviewed entries).

Sub-pathway: dUMP from dCTP
Step 1 of 1: dCTP deaminase (dUMP-forming) (EC 3.5.4.30). Genes: dcd (CTER_3094, S0FPN2)
  dCTP + 2 H2O = dUMP + NH4(+) + diphosphate [RHEA:19205]
